Pyruvate metabolism in Carnobacterium mobile DSM 4848 MT37L
Subsystem of EMBL GEMs Carnobacterium mobile DSM 4848 MT37L, a genome-scale metabolic model of Carnobacterium mobile DSM 4848 MT37L. It holds 8 reactions and 9 genes.
The model file names no subsystems; reactions are grouped by the subsystem or pathway that their identifiers have in BiGG, VMH, KEGG or MetaCyc, so a group may be only a fragment of its pathway.

- Acetaldehyde + CoA + NAD+ <=> Acetyl-CoA + H+ + NADH in the cytosol. Acetaldehyde dehydrogenase (acetylating) (EC 1.2.1.10), encoded by WP_035029147.1.
- Acetyl-CoA + Phosphate <=> Acetyl phosphate + CoA in the cytosol. Phosphotransacetylase (EC 2.3.1.8), encoded by WP_035031500.1 or WP_035031910.1.
- Acetate + ATP <=> Acetyl phosphate + ADP in the cytosol. Acetate kinase (EC 2.7.2.15), encoded by WP_035028752.1.
- Acetate + Succinyl-CoA <=> Acetyl-CoA + Succinate in the cytosol. Succinyl-CoA:acetate CoA transferase (EC 2.8.3.18), no gene assigned.
- Acetol + H+ + NADPH => (S)-Propane-1,2-diol + NADP+ in the cytosol. Aldose reductase (acetol), no gene assigned.
- D-Lactate + NAD+ <=> H+ + NADH + Pyruvate in the cytosol. D-lactate dehydrogenase (EC 1.1.1.28), encoded by WP_035027468.1.
- CoA + Pyruvate => Acetyl-CoA + Formate in the cytosol. Pyruvate formate lyase (EC 2.3.1.54), encoded by WP_035028186.1.
- H+ + Oxaloacetate => CO2 + Pyruvate in the cytosol. Oxaloacetate decarboxylase (EC 4.1.1.3), encoded by WP_035027679.1 or (WP_035027689.1 and WP_035030703.1).

Genes: WP_035029147.1, WP_035028752.1, WP_035027468.1, WP_035027679.1, WP_035027689.1, WP_035030703.1, WP_035028186.1, WP_035031500.1, WP_035031910.1